A KEGG organism pathway
Organism: Lotus japonicus (Eukaryotes > Plants > Eudicots > Pea family)
Projected from a reference pathway through KEGG orthologs, so not all of it need apply to this organism.

Reactions:
  trans-2,3-Dehydroacyl-CoA => Acyl-CoA. Acyl-CoA + NADP+ <=> trans-2,3-Dehydroacyl-CoA + NADPH + H+ (R07162, EC 1.3.1.38). Catalysed by mitochondrial enoyl-[acyl-carrier protein] reductase / trans-2-enoyl-CoA reductase: Lj0g3v0023479.1.
  trans-Hex-2-enoyl-CoA => Hexanoyl-CoA. trans-Hex-2-enoyl-CoA + NADPH + H+ <=> Hexanoyl-CoA + NADP+ (R06985, EC 1.3.1.38). Catalysed by mitochondrial enoyl-[acyl-carrier protein] reductase / trans-2-enoyl-CoA reductase: Lj0g3v0023479.1.
  trans-Oct-2-enoyl-CoA => Octanoyl-CoA. Octanoyl-CoA + NADP+ <=> trans-Oct-2-enoyl-CoA + NADPH + H+ (R03776, EC 1.3.1.38). Catalysed by mitochondrial enoyl-[acyl-carrier protein] reductase / trans-2-enoyl-CoA reductase: Lj0g3v0023479.1.
  trans-Dec-2-enoyl-CoA => Decanoyl-CoA. Decanoyl-CoA + NADP+ <=> trans-Dec-2-enoyl-CoA + NADPH + H+ (R04753, EC 1.3.1.38). Catalysed by mitochondrial enoyl-[acyl-carrier protein] reductase / trans-2-enoyl-CoA reductase: Lj0g3v0023479.1.
  2-trans-Dodecenoyl-CoA => Lauroyl-CoA. Lauroyl-CoA + NADP+ <=> 2-trans-Dodecenoyl-CoA + NADPH + H+ (R03856, EC 1.3.1.38). Catalysed by mitochondrial enoyl-[acyl-carrier protein] reductase / trans-2-enoyl-CoA reductase: Lj0g3v0023479.1.
  trans-Tetradec-2-enoyl-CoA => Tetradecanoyl-CoA. Tetradecanoyl-CoA + NADP+ <=> trans-Tetradec-2-enoyl-CoA + NADPH + H+ (R03989, EC 1.3.1.38). Catalysed by mitochondrial enoyl-[acyl-carrier protein] reductase / trans-2-enoyl-CoA reductase: Lj0g3v0023479.1.
  trans-Hexadec-2-enoyl-CoA => Palmitoyl-CoA. Palmitoyl-CoA + NADP+ <=> trans-Hexadec-2-enoyl-CoA + NADPH + H+ (R01278, EC 1.3.1.38). Catalysed by mitochondrial enoyl-[acyl-carrier protein] reductase / trans-2-enoyl-CoA reductase: Lj0g3v0023479.1.
  Palmitoyl-CoA => Hexadecanoic acid. Palmitoyl-CoA + H2O <=> CoA + Hexadecanoic acid (R01274, EC 3.1.2.2, 3.1.2.22). Catalysed by acyl-coenzyme A thioesterase 1/2/4: Lj0g3v0161459.1, Lj1g3v2658230.1, Lj1g3v2658230.2, Lj1g3v2658230.3, Lj1g3v2658230.4, Lj1g3v2658230.5, Lj1g3v2658230.6; palmitoyl-protein thioesterase: Lj2g3v1989240.1.
  Malonyl-CoA + Very-long-chain acyl-CoA => Very-long-chain 3-oxoacyl-CoA. Very-long-chain acyl-CoA + Malonyl-CoA <=> Very-long-chain 3-oxoacyl-CoA + CO2 + CoA (R10825, EC 2.3.1.199). Catalysed by 3-ketoacyl-CoA synthase: Lj0g3v0324009.1, Lj0g3v0065089.1, Lj1g3v4667830.1, Lj1g3v2296500.1, Lj3g3v0170770.1, Lj1g3v5060470.1, Lj0g3v0241719.1, Lj0g3v0078429.1, Lj0g3v0216389.1, Lj0g3v0246159.1, Lj2g3v0856560.1, Lj1g3v1914960.1, Lj2g3v1154110.1, Lj0g3v0220359.1, Lj5g3v2288650.1, Lj5g3v2288650.2, Lj5g3v2288660.1, Lj1g3v1798580.1, Lj5g3v0106070.1, Lj4g3v1812470.1, Lj4g3v1812470.2, Lj5g3v2203980.1, Lj6g3v1464000.1, Lj6g3v2019780.1, Lj3g3v3363310.1.
  Very-long-chain 3-oxoacyl-CoA => Very-long-chain (3R)-3-hydroxyacyl-CoA. Very-long-chain (3R)-3-hydroxyacyl-CoA + NADP+ <=> Very-long-chain 3-oxoacyl-CoA + NADPH + H+ (R10826, EC 1.1.1.330). Catalysed by 17beta-estradiol 17-dehydrogenase / very-long-chain 3-oxoacyl-CoA reductase: Lj4g3v2717040.1, Lj0g3v0295429.1, Lj6g3v0585170.1.
  Very-long-chain (3R)-3-hydroxyacyl-CoA => Very-long-chain trans-2,3-dehydroacyl-CoA. Very-long-chain (3R)-3-hydroxyacyl-CoA <=> Very-long-chain trans-2,3-dehydroacyl-CoA + H2O (R10827, EC 4.2.1.134). Catalysed by very-long-chain (3R)-3-hydroxyacyl-CoA dehydratase: Lj0g3v0339429.1, Lj0g3v0339429.2, Lj3g3v3155120.1, Lj0g3v0016519.1.
  Long-chain acyl-CoA => Long-chain fatty acid. Long-chain acyl-CoA + H2O <=> Long-chain fatty acid + CoA (R09450, EC 3.1.2.2). Catalysed by acyl-coenzyme A thioesterase 1/2/4: Lj0g3v0161459.1, Lj1g3v2658230.1, Lj1g3v2658230.2, Lj1g3v2658230.3, Lj1g3v2658230.4, Lj1g3v2658230.5, Lj1g3v2658230.6.

Name of this pathway: Fatty acid elongation - Lotus japonicus
KEGG pathway lja00062
Class: Metabolism > Lipid metabolism

Modules complete in this genome:
  Fatty acid elongation in endoplasmic reticulum (M00415)
